Thiamine diphosphate biosynthesis in Thomasclavelia cocleata

Class: Cofactor biosynthesis. Proteins placed by automatic annotation (unreviewed entries).

Sub-pathway: 4-methyl-5-(2-phosphoethyl)-thiazole from 5-(2-hydroxyethyl)-4-methylthiazole
Step 1 of 1: hydroxyethylthiazole kinase (EC 2.7.1.50). Genes: thiM (SAMN04489758_12014, A0A1I0FKL3)
  5-(2-hydroxyethyl)-4-methylthiazole + ATP = 4-methyl-5-(2-phosphooxyethyl)-thiazole + ADP + H(+) [RHEA:24212]

Sub-pathway: thiamine phosphate from 4-amino-2-methyl-5-diphosphomethylpyrimidine and 4-methyl-5-(2-phosphoethyl)-thiazole
Step 1 of 1: thiamine phosphate synthase (EC 2.5.1.3). Genes: thiE (SAMN04489758_12013, A0A1I0FMM7)
  4-methyl-5-(2-phosphooxyethyl)-thiazole + 4-amino-2-methyl-5-(diphosphooxymethyl)pyrimidine + H(+) = thiamine phosphate + diphosphate [RHEA:22328]
  2-[(2R,5Z)-2-carboxy-4-methylthiazol-5(2H)-ylidene]ethyl phosphate + 4-amino-2-methyl-5-(diphosphooxymethyl)pyrimidine + 2 H(+) = thiamine phosphate + CO2 + diphosphate [RHEA:47844]
  2-(2-carboxy-4-methylthiazol-5-yl)ethyl phosphate + 4-amino-2-methyl-5-(diphosphooxymethyl)pyrimidine + 2 H(+) = thiamine phosphate + CO2 + diphosphate [RHEA:47848]

Not placed at a step:
Member: tRNA uracil 4-sulfurtransferase (EC 2.8.1.4). Genes: thiI (SAMN04489758_101248, A0A1I0BT74)
  [ThiI sulfur-carrier protein]-S-sulfanyl-L-cysteine + a uridine in tRNA + 2 reduced [2Fe-2S]-[ferredoxin] + ATP + H(+) = [ThiI sulfur-carrier protein]-L-cysteine + a 4-thiouridine in tRNA + 2 oxidized [2Fe-2S]-[ferredoxin] + AMP + diphosphate [RHEA:24176]
  [ThiS sulfur-carrier protein]-C-terminal Gly-Gly-AMP + S-sulfanyl-L-cysteinyl-[cysteine desulfurase] + AH2 = [ThiS sulfur-carrier protein]-C-terminal-Gly-aminoethanethioate + L-cysteinyl-[cysteine desulfurase] + A + AMP + 2 H(+) [RHEA:43340]
